DTTP biosynthesis in Bradyrhizobium archetypum

Class: Pyrimidine metabolism. Proteins placed by automatic annotation (unreviewed entries).

Member: thymidylate synthase (EC 2.1.1.45). Genes: thyA (HCN50_14835, A0A7Y4H543)
  dUMP + (6R)-5,10-methylene-5,6,7,8-tetrahydrofolate = 7,8-dihydrofolate + dTMP [RHEA:12104]
